Glycogen metabolism in Quiscalus mexicanus

Class: Glycan biosynthesis. Proteins placed by automatic annotation (unreviewed entries).

Other members. Genes: Phkb (QUIMEX_R08561, A0A7L2F263), Phka2 (QUIMEX_R00461, A0A7L2FDM5), Phka1 (QUIMEX_R03106, A0A7L2FS47)
